BBM targets (part 1 of 3)
Arabidopsis thaliana, PlantRegMap

Transcription factor gene: AT5G17430
Family: AP2
Product: Integrase-type DNA-binding superfamily protein
Method: promoter scan with the factor's binding motif, no further support

Genes with the motif in their promoter (8807):
PUT4, AT5G26160, AT3G54150, AT1G08590, AT4G25692, AT5G38850, AT1G61310, PCR11, AT5G59050, CB5LP, AT5G20100, AT1G74370, RLP3, HDG7, GSL11, AT1G33840, AT2G38410, BASL, AT1G74290, AT2G04420, AT1G55340, HLS1, APG9, AT4G25920, RABA1d,
AT5G08720, AT3G02030, AT1G22610, AT4G19160, SAE2, AT1G76350, AT4G15545, CYP77A6, LEA18, AT2G03140, RNS2, AT5G24840, FRA3, AT1G73700, AT1G49840, AT4G30975, AT3G27980, MIR166f, AT3G47510, AT4G03580, AT5G19340, TPPI, AT3G27130, NAGK, NET1C,
AT1G60970, AT3G44050, CYP96A4, AT3G13228, XTH29, AIG2, AT1G22980, AT1G24575, AT2G30766, AT4G10507, AT2G39270, MAF5, AT4G24820, AT3G04970, SUT4, AT3G24150, AT3G14880, AT1G51130, RTL1, AT5G07580, SDRB, AT5G14880, AT3G52955, AT4G13840, PRF3,
GI, AT3G54550, AT3G47140, AT5G07430, CCP1, SHM7, PCL1, AT2G27520, UMAMIT19, AT5G46430, AT5G15802, AT2G17150, AT4G30090, AT3G56720, RCY1, AQI, AT3G25640, GSTU3, AT5G37474, AT5G63500, SEF, TET15, AT4G09100, AT2G45810, UBC30,
AT2G24420, AT5G56452, AT5G38260, SOM, CHX9, AT5G15480, AT2G29880, AT3G42770, AT1G13610, AT5G47310, GR-RBP3, AT4G27840, AT1G10220, AT1G53100, AT1G49920, AT3G44755, AT5G45113, AT3G60980, EMB1080, EMB1135, AT1G33830, AT4G14720, HSF4, MIR319b, CMT2,
AT4G27680, AT5G21005, HDG4, AT4G34419, SCAR2, AT3G19360, VAP27-2, AT2G05060, AT2G39620, ACA4, mtLPD2, SMAP1, AT1G44130, AT5G53020, AT5G07800, UBP1, AT4G02320, MIOX5, NAKR1, AT4G12930, AT4G15840, AT2G20142, GID1B, AT1G14185, AT5G42905,
AT5G17540, AT3G22470, ALMT9, AT2G15460, AT3G16820, AT5G46200, SIP1, AT4G17440, AT1G11160, AT1G26710, AGT3, UBC20, AT4G36700, RPA70B, AT3G56370, CYP72A15, AT3G29040, MBD6, AT1G26220, AT2G37420, LAG1, MUM2, ABCI8, AT2G19310, SUVH1,
UGT72E1, AT3G49740, AT1G66860, AT2G33630, AT2G25780, AT5G19420, AT4G13572, MIR394b, AT3G60580, CENP-C, AT1G30660, AT4G13590, AT2G46375, SCAMP2, AT1G51790, EMB3123, AT4G09890, RABA4D, AT4G32000, RPS11-BETA, AT5G01990, LTL1, AT5G58120, AT1G42080, CIPK5,
AT2G02610, AT4G36080, WRKY18, LSM6A, AT1G55152, DRNL, AT4G10160, UPF3, AT3G01060, AT3G21660, AT5G64220, UBP8, AT2G18220, ABCC10, AT1G14020, AT2G27389, AT1G02110, ISU1, AT3G12440, AT1G56300, AT5G02440, AT1G17545, HEN1, AT1G12390, AT1G33102,
AT4G23360, GF14 PHI, BZO2H1, PGAZAT, AT2G01630, THO7, AT5G57700, AT1G12290, AT5G15680, RLP4, AT5G64790, AT1G14330, AT4G24644, AT1G49870, TOPP5, ML4, AT5G38180, AT3G50290, AT1G68580, AT1G21000, AT5G08770, AT1G22160, AT5G15110, AT1G71870, ASP2,
AT1G13780, AT5G59530, ARP4A, AT4G36270, AT1G47380, AT1G69460, DBP1, AT5G25585, EIL3, RLP38, AT3G54160, AT1G12930, CIPK2, YUC4, AT5G27490, SEC6, AT5G04120, RHS14, AT3G57500, AT3G15115, AT1G66330, AT4G38380, AT1G79170, AT3G13800, AGL54,
AT4G27240, AT1G77930, ATCG00010, STY17, AT1G53440, AT5G36790, ARGOS, AT1G28690, AT1G66475, AT3G61410, AT1G34440, AT5G50630, RP2, MSI1, AT2G03936, EXO70G1, AT1G13940, CEL2, AT4G02620, ALA1, AT5G03110, UMAMIT34, AT3G07110, ZIP6, AT5G60930,
AT3G12150, FPS1, AT3G47250, AT1G23270, AT1G11170, AT3G03550, AT1G48660, AT3G54000, MED10A, AT2G39710, AT1G07860, AT4G10910, AT3G01790, TBL30, AT2G29860, HL, AT2G34340, AT1G63600, AT2G36290, AT5G54990, AT2G17320, AT3G60410, GALS3, AT5G06630, AT5G38010,
AT3G05620, DCL3, AGL43, AT1G67890, AT2G24690, ATB' BETA, AT5G55900, MAP65-4, MIR163, AKR2B, AT5G51380, ELF4, AT4G12210, AT1G20760, MEKK1, AT5G16110, SAP, AT3G18790, ARF1, AT5G40530, AT2G25800, PERK4, AT5G22310, AT1G74320, IAA2,
HEN4, ftsh7, MCT1, AT1G27620, AT2G36220, AT3G26360, AT5G21960, AT5G37670, RAPTOR2, MEE69, DPB, AT1G62240, AT1G01180, AT2G35540, AT3G45248, AT2G18740, AT5G26146, AT3G18600, AT1G28870, AT3G28170, p24delta5, AT1G64295, AT1G63630, XRN3, AT4G13630,
RLP19, AT4G32285, PBS3, AT1G33870, AT1G51200, AT1G64618, AT2G26720, AT5G44540, DAZ1, UBQ3, AT1G07473, AT1G59171, AT2G29790, AT2G23300, DL1B, AT1G63570, AT1G19835, PIP1C, ABCG8, AT3G24850, AT4G27560, AT4G19930, AT3G18050, AT4G16980, AT1G68850,
CYP71A14, HEMD, GB1, AT1G67238, AT5G03944, BB, AT5G63220, AT2G38180, Phox1, AT3G30770, AT2G44920, AT4G28150, NRAMP1, LOG7, AT3G28958, NET3A, PIF3, AT3G59730, AT1G48580, AT4G16140, AT1G18335, AT3G15490, NST1, AGL81, AT5G56790,
AT3G57380, AT5G57290, AT1G62900, AT4G09430, SUE4, ALY1, APRL6, AT1G79470, CHX23, AT3G15055, AT5G42370, AT1G04000, AT2G47485, AT3G06980, AT1G49930, AT3G21805, PSY1R, DGD1, NDL1, AT4G10060, POP2, AT5G55270, MTO2, BAT5, AT4G20150,
AT1G17540, APK4, AT1G48980, CPSF73-II, RABG3A, G6PD2, PRR5, ETT, AT2G21980, ZFN3, CID9, AT4G12490, AT3G58690, AT1G57613, NADK1, AT1G69150, AT5G59930, AT5G43745, AT5G42090, AT1G51830, AT4G11670, AT5G61940, AT3G28820, MIR164b, AT2G37110,
AT2G38660, THA1, AT2G33845, AT2G04810, AT3G46300, LACS2, PMR5, AT5G12220, AT3G22845, AAP1, AT2G44198, CYCD4;2, MKK5, COR15A, RABG3c, AT5G27530, AT4G15430, ZIM, NF-YB7, AT5G28237, AT4G24550, FIE, AT5G54030, ABCG40, AT2G26840,
STY46, AT3G53250, MAP70-1, PDE331, AT1G22651, LCD, AT4G34320, AT2G34330, AT5G27920, AT1G36350, AT3G20450, AT3G22104, RNR1, AT5G20500, AT3G47980, AT5G09780, AT2G37810, AT3G51135, MIR168b, GAMMA CA1, CRR3, PUB9, RANGAP2, ARI2, AT2G37362,
AT2G24530, RSH1, AT4G38780, ARR15, AT1G50790, AT2G17975, AT2G10940, AT3G10190, AT2G47970, NRPB6B, ZFP10, AT2G07180, TBL25, FBS2, AT1G64142, AT1G06980, PHYA, NAC046, AT1G74545, AT3G11600, MED32, CLH2, HSF1, LAC11, PXMT1,
AT1G20920, AT5G43140, AT1G53950, AT3G01010, AT1G78730, AT5G02430, AT1G79600, AT3G56890, AT4G27652, AT3G53330, AT1G23500, AT3G61113, AT2G31790, AT1G22730, IBS1, FUS12, AT1G70740, AT5G05880, AT2G35765, AT4G20325, AT4G31290, AT3G05400, PAB3, AT5G21900, AT3G19030,
AT4G30880, AT4G14990, AT1G73950, AT4G33920, GSTF11, LHCA4, AT2G18938, AT5G10290, AT2G30650, chr31, APS2, AT5G06700, AT4G10265, AT1G12620, AT1G59970, AT5G41401, AT2G45120, AGP1, AT5G56370, MIR167d, PUP2, CYP94B3, TRE1, AT5G56380, CCT1,
AT3G05975, ATMDAR2, RXF12, LECRKA4.1, AT1G61667, RBOHA, NAS3, GSTU27, NUDT8, AT5G64550, COL9, AT4G27850, ATMG00780, AT2G45840, AT1G01170, DIC2, AT3G10540, AT5G57300, BASS2, AT3G05155, AT1G60680, AT5G10120, MAP2A, AT4G13575, AT5G35690,
ANN5, SEH, NAC023, AT3G07860, AT1G75000, AT3G45680, AT3G57400, CYP81D11, RLP43, AT1G63060, AT1G52370, AT1G31130, AT5G11325, AT1G66720, AT4G33690, FLP, MKK9, AT4G39060, TET5, RTFL13, EMB2771, AT3G55020, AT5G39895, AT5G25300, AT5G22050,
AT1G28250, AT3G13686, DEG2, AT3G25550, AT1G17285, LTI78, CYP71B2, CYCP3;2, AT1G11590, UXS6, AT3G22750, AT2G33585, MBR2, AT5G54095, AT5G52760, MBR1, AT5G51620, RABH1a, ARPC1B, AT1G72620, AT4G21366, NF-YA6, AT4G17616, AT1G21540, AT3G26550,
MYB66, AT1G25360, AT5G04750, AT3G22150, AT1G22930, AT3G63390, AT4G29450, GSTU5, DOG1, AT3G07120, BLI, AT4G38225, ARAC5, AT3G47200, AT3G11160, AT5G50100, AT5G10960, AT1G35170, AT5G58920, AT1G15680, AT3G04590, HAT2, RLP30, AT1G28390, RDR1,
DUF2, TPC1, AT1G80930, AT2G04037, NOP56, SDG11, LOX6, AT5G13760, AT1G32880, AT3G05940, AT4G30600, MUB6, BBX8, AT5G67140, HTA11, AT4G37022, DWA3, AT2G13450, HDA18, AT1G63110, PRR9, COP8, CML11, AT1G15090, AT1G56530,
AT4G25315, AT2G26500, AT1G46554, AT1G35350, JAR1, AT2G25950, GRF4, AT4G37090, AT3G02330, AT3G05920, Haspin, AT2G19710, AT3G50560, AT1G22330, AT1G52343, AT3G24570, AT5G67385, PMT2, AT4G12334, PYL6, AT3G15930, AT1G28580, AT1G52620, AT4G09060, AT4G31265,
AT1G43680, AT3G60090, C4H, HAM4, FACE2, EMB1303, AT5G43460, PP5.2, GDPD4, AT4G03030, AT1G01150, AT4G11190, AT3G07400, RALF1, AT3G13500, FRS8, AT4G39615, HTA8, RAN-1, AT1G80170, ST4C, GATL2, CLE44, AT5G56730, AT5G41050,
RABB1C, AT5G66675, OXA1, AGL36, SPP2, AT3G28020, AT1G09040, DXR, AT1G07160, AT1G67410, AT5G58480, AT2G25610, AT3G09440, AT1G57610, EMB2820, HB52, NF-YA7, AT5G08250, AT4G23205, AT4G04078, PRF4, PEX22, AT2G43270, RABA3, AT1G19620,
RBOHD, AT4G20980, AT3G27540, AtMT4b, AT4G28240, HD2B, AT3G05746, SPX4, SQE3, DOT4, AT2G01130, AT3G42385, MYB3R-5, ETC1, AT5G26330, AT1G65150, AT5G06590, AT1G02300, AT1G63410, PIN7, AT2G36916, MCM8, RIBA2, MBD02, AT3G14890,
CID11, ISPD, AT2G17695, AT2G20380, emb2076, AT1G29951, P40, AT5G18900, AT3G09870, PGM, AT2G18969, AT4G36970, MEE16, Hsp70-2, AT5G04520, RHA1B, CNGC8, AT4G17990, AT1G51980, AT3G20300, AT4G27220, AT3G01860, AT5G56690, AT1G64530, AT1G20515,
AT5G24880, HTA6, AT2G20465, AT1G09250, AT4G08360, AtATG18a, NIT2, CKS2, HK5, AT1G52695, AT1G03370, NAC011, AT4G02450, ABCG39, AT5G56310, POLA3, PPC4, AT4G26830, AT2G41980, AT5G16090, AT2G42300, AT3G53850, AT5G37150, ARO4, AT3G53810,
SRF5, ARLA1C, QRT2, AT3G43431, AT3G46600, SUMM2, RABA5a, AT4G13500, AT3G18640, AT2G34230, ATS9, AT4G30260, PAF2, AT5G40000, NUDT11, KIPK, AT3G04020, TBP1, AT1G51030, PHB3, GTR2, MYB33, AT3G51180, AT5G05480, AT1G62270,
AT2G38304, GLOX1, ATGP4, LCR28, HTA9, APE2, AT3G22410, AT1G52710, RFNR1, RALFL13, AT1G13050, AT3G59570, HB25, AT5G61360, ACO1, TAC1, AT5G26150, AT4G28405, AT2G19630, PP2-A5, AT1G58280, GBF4, AT2G25430, CML41, CRK19,
AT1G09932, AT5G55550, AT3G49270, ENODL19, AT1G16260, ATG8C, AT3G01472, AT1G69910, AGP18, AT3G13277, AT2G07748, AT3G25810, AT4G01610, MIR846, AT4G06701, AT5G48050, AT3G09800, AT2G19910, SK20, AT2G06095, AT5G55620, AT3G07850, AT2G31580, AT2G41620, AT5G08139,
AT4G20830, AT2G41233, ACHT5, SNRNP-G, AT2G17590, AT4G23271, AT4G16800, AT4G22560, ADS1, CYTC-2, POL, AT1G15385, LHB1B2, AT1G32337, CYCA3;1, ERF53, AT5G51180, AT4G17245, AT5G21105, UBA1A, ACT8, WHY1, AT5G65520, OLEO4, LNG2,
AT5G22490, AT1G14670, ZIFL1, AT1G26300, PAA1, FBP, GLP7, AT5G48140, AT3G18500, AT4G25980, AT5G19050, AT5G42560, AT2G28440, AT1G75860, AT3G56580, PDLP2, AT4G13245, AT1G04660, AT4G32375, PAPS3, LCR54, AT1G01660, AT3G48070, AT4G17840, AT4G16460,
RHM1, PDAT, NAC053, HB24, AT1G19970, CYP705A21, CVP2, TPS1, AT1G29020, CYP94D2, WRKY8, AT2G30960, AT1G23510, AT3G27040, BRL1, AT1G30845, IGMT1, BES1, AT4G30380, GLR2.7, AT5G57580, AT1G28120, AT5G52070, SR1, CESA2,
AT5G54750, AT3G26612, AT4G05370, AT5G60720, AT5G28180, AT1G08750, SBT4.13, AT2G15300, AT2G28540, AT5G59760, AT3G21170, MTO1, ATECP31, ABCG18, AT4G14350, AT1G50910, AT4G39900, AT2G27360, UBC22, NOXY2, AT4G02230, AT3G46480, AT3G30230, AT3G10986, AT2G31335,
ATK4, AT4G10603, SCPL51, CPL4, AT1G78790, PAD2, AT1G56520, AT2G40010, AT5G19830, CLC-E, GT18, ABCG24, HAK5, AT2G38646, PAD1, AT1G69330, AT4G24730, KDTA, AT1G73130, AT4G32240, CCR3, AT1G49050, CYP83A1, AT4G23330, AT5G03600,
TRM22, AT4G18630, AT5G46170, AT4G31895, AT2G41473, AT1G20970, AT2G46140, TRM8, AT1G33120, AT1G22720, TBL35, AT1G06149, AT3G12320, AT4G12500, AT3G51632, AT1G11730, UBC18, ULT2, AT5G25990, AT4G36180, AT5G07740, POM1, AT3G11591, MFDX2, AT3G29638,
AT1G04778, AT5G23405, AT5G39390, AT5G05240, GLR3.3, WRKY31, ALP, AT5G15805, AT4G36430, AT3G49650, AT2G35480, AT2G13290, FRA1, ATMG00670, AT3G21620, PLP9, FRB1, RR20, ENT4, AT2G25830, TPR13, PIP1;4, AT5G38400, psbD, CIPK1,
AT5G52280, TCH2, MIRO3, ARF9, AT5G42860, PUM8, AT2G32340, AT1G62530, GR-RBP5, MCA2, AT1G61370, AT4G31180, AT4G32130, AT4G13680, ERF14, VDD, CAF1a, AT3G56540, CDS1, GLX2-1, AT5G53800, AT5G65925, ENDO3, AT5G47390, NADP-ME4,
CYP76C5, AT2G18876, AT5G19590, AT1G72240, AT3G18773, AT5G43822, LCR52, AT2G27730, EIF2 GAMMA, AT1G12020, OTP85, AT2G21235, AT3G57062, ALDH10A8, AT1G12320, AT5G36810, APEM9, AT1G73740, AT2G24680, CAM3, AT5G06265, AT-P4H-1, AT1G31835, AT3G06770, AT5G15080,
BT1, AT1G21470, AT5G02660, MAP65-5, CDKB1;1, APR2, AT1G61230, SIP1A, FRS5, AtMYB103, AT5G14520, OZS1, TPX2, AT3G55710, MIPS3, GSL10, VAMP724, EXPA10, AT5G35930, GLR2, AT3G01240, ABCI17, AT5G47950, RPP1, AT2G14289,
AT1G74929, AT1G66090, AT5G40460, NRT2.6, AT5G49665, AT4G32250, AT5G49320, BZO2H3, GXM3, AT5G04600, AT4G22310, AT3G03410, AT1G69520, AT5G03030, DEG11, AT3G15120, UXS4, AT4G30250, AT2G17160, CNGC15, AT5G35460, AT4G38100, AT1G05562, AT1G58590, CYP705A33,
AT2G25460, AT2G27790, CIP4, AT5G18740, CYP81F2, AT3G46450, AT1G16750, EB1B, AT5G16375, AT2G46540, AT5G36722, FBS4, AT1G50680, AT4G16024, AT1G51350, AT1G11270, AT1G68770, AT2G31800, AT3G62320, AT5G41071, EMB3143, AT5G08340, AT4G38520, EIF4A1, AT1G67930,
ZFP3, AT5G12910, HTB1, AT1G10050, GATA7, AT4G36680, CYP81D1, AT3G59110, AT4G39130, CAT2, AT3G06390, AT3G06145, AT1G31840, AT3G11920, AT3G10180, ABCB27, TOPP3, GPRI1, BBX21, AT5G53840, AT3G25680, AT5G66980, AT2G21190, CRK1, PRP1,
AT2G40200, AT5G47440, AT5G14510, AT5G11970, FDM1, AT2G37400, AT1G15650, ASD1, AT3G09950, AT5G22960, AT3G17770, AT3G58820, RUS1, NAC045, AT4G32930, AT5G36900, NFU4, CYP96A5, ABC1, BCAT-1, PUB22, AT5G48515, AT1G70450, AT1G59725, AT3G30460,
SNM1, CRK27, AT1G61415, AGL51, PME7, AT1G09665, AT2G24692, AT2G35330, AT5G48310, AT3G32930, AT4G03940, AT1G27610, AT3G61571, AT1G20270, AT2G05600, AT5G55440, AT1G70400, ATSUV3, ST4B, AT1G61690, AT3G28560, AT2G24350, AT2G42485, PDIL1-5, AT4G19010,
AT3G18670, AT1G17490, AT5G13940, ADPG1, AT2G16594, AT5G22545, AT5G65620, COBL5, AT3G13120, AT4G16430, AT2G05320, AT1G51580, NTM1, AT3G54970, CAO, AT5G25240, AT5G44720, YLS2, CYP705A4, hda10, MPL1, AT5G44230, AT2G29780, AT4G07390, AT3G61260,
GBF2, AGP40, AT2G34270, AT3G24460, AT1G79640, ABCI7, DAR6, STZ, AT2G16860, SGP1, AT4G28340, NEDD1, AKRP, AT2G20550, AT3G45460, AT2G34010, AT3G29170, AT2G17360, AT1G28070, GBF6, AT5G65740, AT4G25870, AT3G27990, RRP45a, AT1G02305,
AT5G42420, PTAC4, AT2G06667, AT1G70900, AT2G18600, UBC6, SOB3, CDI, AT1G30160, AT1G04330, GDU1, CPK13, AT4G31350, AT4G30230, AT3G09760, PUM14, AT4G25600, BTS, AT2G28920, AT5G13470, AT3G21450, AT1G78480, AT5G41550, AT1G05675, RABA1f,
AT5G13600, AT2G45600, SCRL14, AT4G01650, AT3G10910, AT5G57070, PUB45, AT5G42330, AT1G53801, ICK1, atpI, RABE1b, AT3G63210, AT1G50570, AT5G65575, AGL97, GSTU12, AT5G23280, AT5G39880, MAM1, ENODL10, CSI1, AT1G27330, SAL2, AT5G26670,
RARE1, AT1G29950, AT4G33145, AT2G46420, AT1G21660, AT3G46360, AT5G38005, AT1G20875, AT3G61500, AT3G09032, CZF1, PDF2, AT1G11030, AT3G15900, AT3G10970, HSFB4, AT1G67792, AT1G52855, FAB1C, AT3G10130, GEX2, AT5G41870, AT3G60270, AT5G67090, AT2G35730,
AT3G11810, ACA7, AT1G67680, UNE9, AT5G11140, OPR1, AT1G54220, AT2G18890, AT4G30460, AT1G16916, AT5G10820, CKX2, PDV2, EMB3141, AT2G39130, AT5G02640, TEX1, PFA-DSP3, AT1G35560, AT4G29690, AT5G18220, CSLG1, AT5G66053, XRN2, AT1G74780,
AT2G18070, AT3G45900, HDA9, NSP3, ROPGEF14, AT1G28350, AT4G14240, ATCHX5, AT5G49400, BIK1, ASPG1, AT3G47890, DAU2, HOL2, AT4G03420, REM22, AT2G07761, AT1G77093, AT1G23037, EMB1968, CDC48B, AT1G36078, ASL5, LIP1, AT5G12460,
AT1G69760, AT3G58640, SPL12, iqd2, AT2G44670, G3Pp5, AT3G63380, AT4G13263, AT5G60470, AT5G40050, LAC10, AT5G58490, CSLD5, AT1G67020, UMAMIT22, AT3G01270, AT1G62050, AT1G48598, CDKD1;1, ERD15, AT4G23110, TTN10, SQD2, EMB1025, GPAT8,
AT2G13440, AT1G66940, EDA16, AT5G53030, RBOH F, AT5G65300, PPX1, BBX15, AT1G03260, AT5G43790, AT2G42140, SOT12, OST1, CRK4, AMSH2, BPM1, AT3G25160, AT1G65170, AT1G02290, XTH18, AT3G45830, AT2G19650, AT5G19190, ECR1, PHF1,
BON1, RPL5B, AT2G22760, CKI1, AT2G24970, AT1G01310, AT3G24790, AT3G04890, AT1G73602, AT4G38050, UNE16, AT1G50770, AT5G18840, AT2G26680, CESA4, AT1G73400, ORP3C, AT4G28815, AT2G29840, SOX, AT5G40060, DAR3, AT5G49530, RL5, AT1G77230,
AT3G06630, PEX14, IAR4, RR3, AT1G72500, AT1G70280, HAM3, PRF5, AT5G66080, HB27, CAM7, AT1G20170, AT5G26990, WNK3, VTE5, AT1G16940, SPS2F, MYB108, AT4G16000, HB-1, AT3G20490, AT2G04570, ACX1, AT4G13490, AT1G14315,
AT1G62790, AT2G42980, CYCA1;1, AT3G10580, ITPK1, GPX3, AT1G16950, SCRM2, YUC2, ECT7, AT2G41150, AT4G37220, AT2G43795, AT3G01331, AT5G43530, DEL3, AT4G25620, AT3G43660, AT5G61450, VGD1, AT1G18265, RLP20, AT3G30370, GLYI7, AT2G38255,
AT1G62914, AT4G03470, CRA1, BUBR1, MTN1, AT5G25600, ATSBT5.2, ATML1, AT2G22070, KAK, AT4G24790, AT1G64065, AT3G59540, AT3G27329, AT2G11620, IQD10, UGT71C5, CLT2, HVA22C, AT4G39420, AT4G13210, AT3G60897, XTH5, AT2G13550, PUP7,
AT3G42060, AT4G15930, AT3G15160, AT3G52220, AT5G53220, AT4G00610, UMAMIT16-psi, VHA-E2, AT1G63420, AT2G43375, GAE6, Cand7, WLIM2a, AT4G00305, AT5G51160, AT1G66553, SCAB1, AT1G12120, GGT4, LLG1, AT3G50373, AT3G54130, MYB12, AT5G65480, PAR2,
BDG1, LTP6, AT1G76870, AT3G61118, AT5G47690, AT5G14120, ABCG34, AT3G61090, AT5G58880, AT5G05720, AT5G58800, AT2G15930, AT1G50660, AT3G52870, AT2G34020, ABH1, CYP705A13, DRP3A, AT4G34750, AT4G34300, AT3G51120, AT5G57720, NPY4, TRX-M4, AT3G57910,
AT1G63640, AT2G38630, HDA05, RIC6, NIA2, ACBP1, AT2G03130, AT4G17585, AT1G27595, AT3G51720, AT3G44120, AT1G01840, NACA3, AT3G25014, AT1G71140, NP2, EMB3119, AT5G07152, AT1G69000, J3, EIF4E, FRO2, AT5G48290, AT3G54570, CID4,
AT1G27520, AT3G48185, PLL5, GAUT3, AT5G23100, AT5G15810, AT4G25672, AT3G44780, AT4G38060, DGK3, NAC005, AT4G09120, PRK1, RPK1, AT5G03930, AT5G52480, AT4G23530, NAT8, ROD1, AT4G38790, AT4G23910, CYP710A3, AT3G52030, OEP37, MTM1,
NPQ6, XPO1B, AT3G27325, ASG1, GUT15, EYA, AT4G15450, AT4G33840, AT3G24670, AT1G61150, AT4G27570, AT5G04020, AT4G01455, C/VIF2, DEG13, MGP2, AUL1, AT5G03795, AT5G50140, AT4G22900, AT1G11550, PAP3, AT3G63445, LKP2, AT1G19394,
SEC5A, AT4G11690, AT1G64628, CXE13, AT2G03505, AT3G52100, GDH3, IBR1, AT1G05950, AT1G71410, AT5G61120, AT4G27610, AT5G55100, AT5G64190, AT3G56550, WRKY7, LSH4, AT4G31790, RALFL27, TRM10, GLC, AT5G19250, HMG2, AT5G05710, AT3G56520,
RALFL18, AT4G21192, RLP52, AT1G18090, AT3G03845, AT4G16470, AT5G39365, AT5G17073, AT2G47830, emb1796, AT1G24388, PCB2, AT5G10010, AT3G17640, AT3G58140, RHF2A, GR, AT1G52220, PRK2A, ATMG00340, MUB1, DXPS3, PMEAMT, SHP1, ORC3,
CLPP3, AT2G30060, AT3G29050, AT2G38610, AT1G73655, LON3, RHD4, AT2G37975, AT3G22720, AT2G43210, MLO8, FVE, AT3G61560, TAF8, AT2G04041, AT1G19086, AT1G64650, AT1G31220, TO2, AT3G50910, DUF9, TPPE, AT1G53400, AT4G30662, AT5G44530,
AT1G12310, SEC22, AT3G53310, AT4G31860, AT2G16835, AT5G42570, COR15B, AT3G01327, AT4G01330, AZI1, TSL, AT4G01535, AT3G23840, SAHH2, CPSF160, AT1G45207, AT5G41300, AT3G54460, ABCB3, AT5G35375, AT2G05642, AT1G51930, CYP705A30, AT5G23535, ATB' GAMMA,
FAD8, AT5G66607, KT2, AT2G25130, ARIA, KAT3, APC3, PRL, AT5G46490, AT2G30220, CML42, ATE1, AT2G23890, AT1G55475, UMAMIT36, AGD4, TSB2, AT1G54930, LHCB2.1, SNZ, AT4G32342, TSA1, ORC1A, ISI1, AT2G16660,
AT1G45240, CES, AT1G27820, AT5G39730, EDA3, AT1G58070, UMAMIT8, AT5G46140, AT3G05230, AT1G34480, RPL23AA, AT1G17400, CYP86A4, WAK5, AT2G05752, AT1G50530, POR C, LUP5, AT1G05980, SCE1, PAB2, WRKY47, CSTF77, BEE1, AT2G24030,
AGO7, SCPL49, AT5G55800, PHV, DRP4C, AT5G51440, AT1G26590, SHI, AT2G35080, AT4G35810, AT3G24710, GPDHp, AT3G53270, MEE44, NRT2:1, VLN2, NPGR1, AT4G32700, FBP7, MED31, AT3G29680, CSA1, AL4, YUC8, MYA1,
AT1G34630, CYCP4;1, AT1G12170, ATNTH1, UVI4-LIKE, NRPD7, AT1G09550, AT4G04745, ATBET12, AT3G26340, VIIIA, AT3G19940, AT3G03770, EXO70D2, AT5G50520, AtCDC48B, TPPD, GRP23, ARL, AT2G16200, AT1G66130, CESA9, AT5G24206, TTN7, EXPA6,
AT2G35090, RPS5B, JRG21, AT2G30720, AT3G03420, AT1G12530, ABCB7, AT3G02190, AT5G02610, AT5G05510, AT2G47670, NF-YB12, LAC1, ABCC3, AT5G35530, RLP15, AT1G60750, AFB4, AT5G58830, AT1G72880, THY-1, RPL27, AT5G13917, NPSN13, AT2G16870,
TOM5, HVA22D, iqd17, AT1G63470, AT1G64625, AT2G38365, AT1G70720, AT5G55150, AT1G72852, PSL4, AT2G22201, AT5G42470, AT5G02090, AT4G33740, AT5G12320, EMB3006, AT1G10720, GATL5, AT1G24360, ABCB6, SQD1, CRLK1, SDHAF2, TCP16, THO5,
AT3G07500, MIR395c, AT1G80200, AT1G79870, AT4G25835, AT5G06280, ILR3, AT5G26220, AT1G49032, RUXF, ELF4-L3, eIF6B, AT4G35670, AT1G04430, AT2G13900, AT1G78820, WAK2, LCR1, AT2G03640, OWL1, AT4G32870, AT1G60590, AT3G59290, AT2G03360, AT4G02550,
ROP9, AT5G67488, RPS5A, AT1G07750, AT1G73350, AT5G35960, AT5G23340, MTM2, AT3G49150, AT2G16955, SPS1, AT3G55677, AT4G25680, AT2G35430, AT1G21990, AT1G14680, AT4G30620, PRMT11, AT3G27860, AT5G02930, AT5G15910, AT2G18240, AT1G19660, AT5G13590, TOZ,
QQT2, SULTR3;4, AT5G50840, TIC21, RALFL30, UBC36, AT1G68500, CDF2, AT1G10850, UCP5, AT1G67170, CPK28, AT4G04221, AT4G04980, AT1G67060, AT2G48090, AT4G21920, AT1G62181, AT5G27260, AT5G57100, NFD6, AT3G43990, ROXY1, AT2G23840, WRI1,
AT3G20620, AGO9, AT1G75920, AT1G72780, AT1G24290, AT2G38370, AT5G30341, AT5G27790, ACR4, AT4G08097, DAZ2, AT3G58035, AT2G40113, LPAT2, AT5G15500, AT4G04223, CYP94B2, AT2G25370, AT4G00990, AT4G29560, AT1G28190, AT5G65400, ALDH12A1, AT1G75730, AT5G41720,
AT1G72790, SVL5, AT2G07753, AT1G63350, AT5G61110, IAA15, AT1G67250, AT5G56120, AT1G04560, MEF19, AT2G23142, AT3G17680, AT3G01170, NUP1, AT5G02340, RHD1, CYCT1;4, AT1G48750, AT3G55540, DELTA-OAT, AT4G21020, ETR2, LRL2, AT1G20600, UTR6,
AT3G28430, AT1G21670, AT2G27140, HIPP27, AT5G39530, AT4G31000, AT1G32030, AT1G03270, AT2G06040, AGL46, DREB1A, AT3G53365, AT5G14105, sks18, AHA10, AT1G77190, NIA1, MMZ2, GLR3.4, AT5G66180, AT2G30990, AT3G42860, AT5G16590, AT5G55565, AT5G44250,
HOT5, AT4G03165, AT5G07040, IPT6, AT1G24267, AT3G55605, AT5G66370, MPK11, AT2G36300, HR4, RWA4, VAM3, AT1G30972, AT3G05280, AT4G09840, AT2G03810, TOPP7, CRY1, AT4G38670, AT1G32730, TCP4, OTP86, RAV1, AT4G22410, GC1,
RIBA3, AT3G11110, AT4G14380, GLCAK, AT3G12340, AT3G14530, AT3G22142, AT5G38250, AT5G24879, AT2G14878, SHM2, AT2G11773, AT2G47570, AT4G15475, AT3G54310, AT5G04670, SWEET17, AT4G02425, RID2, AT4G32670, AT1G02620, AT3G06455, AT1G14040, AT1G58248, MAP65-2,
NF-YB3, AT3G53680, AT1G67120, AT2G13840, AT3G59640, GPAT6, MYB37, AT2G37840, UBP3, AT1G58220, GSTF10, AT5G07610, AT5G53960, AT4G22850, AT3G43574, TROL, YSL7, AT3G49450, AT1G59960, CRK, AGL65, AT1G70380, AT1G70110, AT3G53040, AT5G03250,
AT2G27390, AT5G51830, RHA3B, AT3G43430, AT5G38270, AT1G09625, AT1G11050, AT1G47765, MED8, AT1G54770, AT1G05640, MYB2, BGLU3, AT3G45810, TPS4, AT3G22421, AT1G36280, FIB4, LARP6c, AT3G55760, emb1417, FAR4, AT3G05700, SPL, AT3G46770,
AT1G65070, AT5G11770, AT3G46920, AT5G11090, AT1G16170, AT1G35780, AT5G52740, AT1G68920, AT1G43810, MIR778, GolS3, DREB26, AST91, CYP89A3, MORF1, AT4G34880, SERK1, CPK23, AT3G57350, WIH1, TPI, SP1L2, TPP, AT2G36030, AT4G18740,
PRA1.E, ATG12A, AGL6, AT3G27570, SKD1, AT3G60420, IAA13, VPS45, PID2, GT72B1, GL3, AT4G18150, AT5G14011, AT1G61890, AT2G27720, AT3G59450, AT3G45090, AT1G74800, AT5G12240, RVE8, AT2G34238, ALKBH2, VFB3, AT2G43640, MYB96,
LZF1, TSD2, LBD21, GLT1, AT5G36330, TPS12, AT5G01480, SMG7, HSP60, AT2G35920, AT2G19660, AT1G47497, AT2G33280, GSTF2, AT3G50040, LAG13, AT5G66830, U3B, AT3G12170, ADK2, AT1G14910, TCH3, AGO4, AT3G15480, GRF1,
atp8, AT1G53345, AT2G25970, MSL2, AT1G52180, GSTU7, AT5G63410, ARPC3, AT4G10270, AT1G74150, CRF5, AT4G32430, FUC1, AT5G66840, AT2G37960, AT5G60170, AT5G57310, GSTU11, AT1G71530, SVR3, AT2G24285, AT4G30940, AT1G55928, UBC31, AT5G13410,
AT5G03406, AT2G07707, AT4G11910, LBD2, AT3G01160, RHF1A, A/N-InvD, AT4G04925, AT4G17720, BPC2, ATL5, AT5G63063, AT1G28570, SRF2, AT1G02480, AT2G17170, SCL33, TTL2, RAC10, AT5G65440, BAG3, SUC1, SIGF, ABCG4, AT5G03285,
AT2G30940, AT4G20880, AT1G30600, ATG18G, AT5G17360, AT1G78550, AT3G61210, AT3G03230, AT1G78620, AT4G25930, AT5G19150, DPE2, AT1G06210, GSTU16, bZIP3, AT4G17975, SEC1A, TRM19, AT1G56540, NYE1, AT5G08690, AT2G37035, AT3G25930, NARA5, BBX31,
RHS17, AT3G22415, AT2G31240, ATMG00680, AT5G40400, NFC5, AT1G68185, CLE6, RABC2A, ADF4, AT5G16200, APRR2, AT3G13224, AAC3, AT5G62350, WRKY28, AT3G09730, AT1G57630, AT5G18030, AT2G33000, AT5G62970, UMAMIT10, AT2G15780, CPSRP54, AT1G75370,
AT3G13910, AT4G32920, WRKY70, NUB, AT4G28430, VAMP728, BPM2, MUM4, AT2G36500, AT5G50136, AT2G23940, FEI1, AT5G16500, HAI2, AT1G79630, EXPA9, AT1G61300, AT4G35160, AT3G23605, AT4G38950, LCR63, AT4G14096, AT1G46840, AT5G11750, PTM,
AT5G44010, AT1G57720, AT5G23700, AT3G53740, AT3G01590, TPR2, AT1G06925, AT2G37980, alpha-ADR, AT1G07730, AT1G37162, P4H13, AT2G27590, AT1G05710, AT1G49940, AT4G22505, AT5G47830, UGT74F2, AT5G54050, AT3G19500, AT5G08050, AT5G36960, AT1G24147, AT1G29420, ETFQO,
AT2G27500, ETO1, AT1G06050, AT1G35537, AT2G14290, NTL9, AT5G55110, AT2G43200, AT3G54510, AT1G18910, AT3G14220, AT4G37110, TGA9, AT1G18470, AT3G07890, AT3G05525, AT2G03350, AT5G24165, NCBP, AT5G09880, AT4G32800, AT1G66250, AT3G16330, AT1G53410, FBA2,
AT4G20095, AT1G20490, AT5G13140, MEB2, AT5G16280, AT3G49220, NRT1.5, AT3G13480, AT4G10200, SFP2, AT5G17280, FH6, LCR10, AT5G50900, AT4G36230, PLDGAMMA2, AT3G09720, AT5G11000, AT3G46650, AT1G75890, AT1G01990, AT1G11560, CPR1, AT3G06142, AT1G76610,
EMB2016, PCR2, DD18, UMAMIT30, CSN5B, NF-YA8, AT2G27660, AT1G48145, AT5G16120, AT1G08160, SMP2, WNK5, MT1C, LSH7, emb2738, AT1G14205, MYB30, PnsB4, AT5G50915, AT4G15820, MYB28, AT1G20950, AT3G31430, AT5G01910, AT1G31250,
GPK1, AT4G32060, pEARLI4, AT5G22280, MYB117, RAN4, GSO2, AT4G01170, MPK9, CYP71B36, AT3G26080, AT5G41280, AT1G50080, FAF3, CYP705A18, AT4G31695, OPT3, CYP78A6, AT5G01460, AT3G23175, AT3G50123, AT1G20870, P1R3, AT5G05790, AT5G57535,
AMT1;5, AT4G21903, AT3G49730, AT3G08762, EBF2, AT3G53590, EIF4G, AT5G06440, CAD9, AT2G27950, CLE20, ARA-2, AIG2L, NLP7, AT2G34310, HIT3, AT3G46700, AT5G42360, MLS, AT1G24822, AT3G51290, HWS, AT5G46030, ATA27, AT2G34655,
AT4G38730, AT1G03240, AT5G16140, GH9A4, HAI1, AT5G39910, AT4G16765, AT2G48075, AT5G60570, UCC3, AlaAT1, AT1G77830, AT3G01085, GB2, RLK902, AT1G34200, AT2G38995, AT4G12750, ATTPPA, CYP705A32, AT1G04684, AT4G16050, AAE13, SNL2, AT3G23900,
eIF6A, UGT72B3, AT4G02871, AT1G06630, AT4G24480, AT1G49830, AT3G17845, MEF8S, AGL58, NPQ7, AT2G23120, AT2G04495, AT1G08280, AT1G17940, SPT, AT1G63530, PAC, HHP2, AT2G09990, AT4G23860, AT5G43870, PUB39, DRP4A, AT5G01670, AT3G01316,
MMZ1, AT2G24800, CYP89A5, AT2G29770, MAN2, AT3G44330, AT5G64910, ARFA1E, AT4G02715, ECT3, RPA70D, AT4G28180, CRK16, AT1G64050, AT5G49260, AT1G53023, AT5G43030, AT1G30757, AT2G42395, AT1G76470, CAB1, AT2G15450, AT5G45290, SNL1, ndhG,
AT3G28685, AT1G45010, ARR6, AT5G54560, AT1G12411, AT1G03180, AT3G22723, AT4G07524, AT1G35410, AT2G35945, AT1G62500, RPL12-B, AT3G48209, RABA4a, AT2G18830, AT1G25025, AT5G35737, AT5G23665, AT5G43180, AT5G21950, SHN2, AT4G24830, AT3G46206, PUB15, AT5G38195,
PSAH2, AT1G80745, AT3G21340, AT1G06720, AT3G58410, AT1G02350, AT3G49790, AT3G57570, AT3G15604, PRORP1, PA2, ABCF1, AT2G17785, AT4G19360, EXPB5, AT1G21350, RLP24, AT5G47210, CRR1, AT5G22620, IKU2, ERDL6, AT2G48060, COV1, ENT6,
AT3G51670, AT5G67455, AT4G34670, SEC14, AT2G29995, AT3G09100, AT5G37290, AT1G77290, MIR781a, AT4G27340, IQD24, AT5G38670, FT, GEM, AT1G24350, AT5G41430, AT3G44798, AT4G22400, AT3G26720, AT1G65690, AT4G15070, AT5G44440, AT5G47330, AT2G23450, AT5G43185,
AGP31, AT5G20700, AMY2, AT1G76220, AT2G19460, PUM25, AT3G07070, BBX18, AT5G03590, AT3G14540, AT1G30740, AT1G32420, AT1G56612, AT3G54360, MLO9, AT5G18015, AT5G18500, AT3G15610, AT5G49000, AT4G10050, AT1G15350, AT1G10865, AT5G08670, HA7, CIPK20,
AT5G57345, AT4G22980, MAPKKK20, AT5G58200, AT3G07870, AT5G58570, PUX3, AT3G01810, CYP81D7, AT1G09794, PDE334, AT2G24615, AT3G42390, AT1G51560, AT2G22750, AT3G13440, AT4G09640, AT4G08550, AT4G28230, SNC4, AT4G10730, HAT3, CPK16, AT1G24480, AT4G13261,
AT3G48980, NAC073, ATTRX4, HEXO3, AT5G01215, POK2, MYB54, AT5G24500, NAC052, MYB74, AT4G28830, AT5G20820, AT5G07600, AT1G06320, LON2, AT2G40050, ATPUP13, AT1G22790, PLS, AT1G04380, AT5G48020, DML2, AT5G61520, AT5G47000, AT3G11060,
NTMC2T6.1, AT5G19170, TEM1, AT3G05675, AT3G17490, RL2, AT2G20050, AT3G28674, CYL1, AT5G18245, HHP1, GMI1, APC11, AT1G05030, AT5G22180, UBC10, AT1G69190, ABCI18, LOG8, AT2G33390, AT1G64850, AT4G08910, MRH2, HEI10, SYP41,
AT2G36680, EXPA14, AT5G45700, AT4G33770, AT5G39990, AT2G31090, AT1G61780, AT2G19300, CRK26, AT4G20450, AT3G10610, DGS1, AT3G46610, AT5G10060, AT1G29640, AT2G22030, AT3G45570, AT1G79990, AT4G36988, AT1G70970, ADL6, AT1G78850, RBL10, AT5G61630, BCE2,
FPA, AT1G22470, AT5G39600, AT5G57480, NRPB3, AT4G28706, NUDT12, AT4G39610, AT4G20310, NPY3, AT2G35658, FAD5, AGB1, AT1G75650, AT1G51410, AT4G18080, KLCR3, CDC20.3, AT3G15080, AT1G50020, AT4G19060, TLP10, AT1G13360, HLL, AT2G44260,
AT1G73760, AT2G18970, FER3, AT3G20200, AT5G46190, AT1G69730, AT4G15620, TPPF, AT1G80120, ATSIK, FRS12, AT5G54870, SKL1, AT5G56890, SDR1, AT5G52965, ATSK12, AT4G32960, NAI2, SHT, AT1G10586, SPPL5, XYP1, AT5G66600, UBP9
